Organism: Cucumis sativus L.
Source: MapMan bin assignment (PLAZA 5.0)

Genes assigned to this bin (8):
CsaV3_4G005360 CsaV3_6G046800 CsaV3_5G036780 CsaV3_2G029220 CsaV3_7G006060 CsaV3_1G043360 CsaV3_6G039030 CsaV3_3G045570

MapMan bin: RNA biosynthesis > transcriptional regulation > transcription factor (SRS)
Identifier: 15.5.45
Parent bin: RNA biosynthesis > transcriptional regulation
